Steroid biosynthesis in Limosa lapponica baueri

Class: Lipid metabolism. Proteins placed by automatic annotation (unreviewed entries).

Other members. Genes: llap_22221 (A0A2I0T121)
